# Phenylalanine, tyrosine and tryptophan biosynthesis - Caldicellulosiruptor acetigenus 6A
KEGG pathway clc00400
Organism: Caldicellulosiruptor acetigenus 6A (Prokaryotes > Bacteria > other Bacillota > Caldicellulosiruptor)
The steps and any description are KEGG's general ones. This genome's genes are matched to them by orthology.
Class: Metabolism > Amino acid metabolism

Tryptophan biosynthesis, chorismate => tryptophan (module M00023, complete in this genome)
(1) Chorismate => Anthranilate. Chorismate + Ammonia <=> Anthranilate + Pyruvate + H2O (R00985, EC 4.1.3.27). Catalysed by anthranilate synthase component I: Calla_1109; anthranilate synthase component II: Calla_1108. Alternatively: Chorismate + L-Glutamine <=> Anthranilate + Pyruvate + L-Glutamate (R00986, EC 4.1.3.27). Catalysed by anthranilate synthase component I: Calla_1109; anthranilate synthase component II: Calla_1108.
(2) Anthranilate <=> N-(5-Phospho-D-ribosyl)anthranilate. N-(5-Phospho-D-ribosyl)anthranilate + Diphosphate <=> Anthranilate + 5-Phospho-alpha-D-ribose 1-diphosphate (R01073, EC 2.4.2.18). Catalysed by anthranilate phosphoribosyltransferase: Calla_1107.
(3) N-(5-Phospho-D-ribosyl)anthranilate <=> 1-(2-Carboxyphenylamino)-1-deoxy-D-ribulose 5-phosphate (R03509, EC 5.3.1.24). Catalysed by phosphoribosylanthranilate isomerase: Calla_1105.
(4) 1-(2-Carboxyphenylamino)-1-deoxy-D-ribulose 5-phosphate <=> Indoleglycerol phosphate. 1-(2-Carboxyphenylamino)-1-deoxy-D-ribulose 5-phosphate <=> Indoleglycerol phosphate + CO2 + H2O (R03508, EC 4.1.1.48). Catalysed by indole-3-glycerol phosphate synthase: Calla_1106.
(5) Indoleglycerol phosphate <=> L-Tryptophan. L-Serine + Indoleglycerol phosphate <=> L-Tryptophan + D-Glyceraldehyde 3-phosphate + H2O (R02722, EC 4.2.1.20). Catalysed by tryptophan synthase alpha chain: Calla_1103; tryptophan synthase beta chain: Calla_1104; tryptophan synthase beta chain: Calla_2360.

Shikimate pathway, phosphoenolpyruvate + erythrose-4P => chorismate (module M00022, partly present)
(1) Phosphoenolpyruvate + D-Erythrose 4-phosphate => 2-Dehydro-3-deoxy-D-arabino-heptonate 7-phosphate. Phosphoenolpyruvate + D-Erythrose 4-phosphate + H2O <=> 2-Dehydro-3-deoxy-D-arabino-heptonate 7-phosphate + Orthophosphate (R01826, EC 2.5.1.54). Catalysed by 3-deoxy-7-phosphoheptulonate synthase: Calla_1269.
(2) 2-Dehydro-3-deoxy-D-arabino-heptonate 7-phosphate => 3-Dehydroquinate. 2-Dehydro-3-deoxy-D-arabino-heptonate 7-phosphate <=> 3-Dehydroquinate + Orthophosphate (R03083, EC 4.2.3.4). Catalysed by 3-dehydroquinate synthase: Calla_0738.
(3) 3-Dehydroquinate <=> 3-Dehydroshikimate. 3-Dehydroquinate <=> 3-Dehydroshikimate + H2O (R03084, EC 4.2.1.10). Catalysed by 3-dehydroquinate dehydratase II: Calla_1111.
(4) 3-Dehydroshikimate <=> Shikimate. Reaction R02413. No gene is listed for this step.
(5) Shikimate => Shikimate 3-phosphate. ATP + Shikimate <=> ADP + Shikimate 3-phosphate (R02412, EC 2.7.1.71). Catalysed by shikimate kinase: Calla_1113.
(6) Shikimate 3-phosphate <=> 5-O-(1-Carboxyvinyl)-3-phosphoshikimate. Phosphoenolpyruvate + Shikimate 3-phosphate <=> Orthophosphate + 5-O-(1-Carboxyvinyl)-3-phosphoshikimate (R03460, EC 2.5.1.19). Catalysed by 3-phosphoshikimate 1-carboxyvinyltransferase: Calla_1271.
(7) 5-O-(1-Carboxyvinyl)-3-phosphoshikimate => Chorismate. 5-O-(1-Carboxyvinyl)-3-phosphoshikimate <=> Chorismate + Orthophosphate (R01714, EC 4.2.3.5). Catalysed by chorismate synthase: Calla_0667.

Phenylalanine biosynthesis, chorismate => phenylpyruvate => phenylalanine (module M00024, partly present)
(1) Chorismate <=> Prephenate (R01715, EC 5.4.99.5). Catalysed by chorismate mutase: Calla_0712; chorismate mutase: Calla_1591.
(2) Prephenate => Phenylpyruvate. Prephenate <=> Phenylpyruvate + H2O + CO2 (R01373, EC 4.2.1.51). Catalysed by prephenate dehydratase: Calla_1718.
(3) Phenylpyruvate <=> L-Phenylalanine. L-Phenylalanine + 2-Oxoglutarate <=> Phenylpyruvate + L-Glutamate (R00694, EC 2.6.1.1, 2.6.1.9). Catalysed by aspartate aminotransferase: Calla_0540; histidinol-phosphate aminotransferase: Calla_1268, Calla_0847.

Tyrosine biosynthesis, chorismate => HPP => tyrosine (module M00025, partly present)
(1) Chorismate <=> Prephenate. Reaction R01715 (Calla_0712, Calla_1591), as in step 1 of module M00024.
(2) Prephenate <=> 3-(4-Hydroxyphenyl)pyruvate. Prephenate + NAD+ <=> 3-(4-Hydroxyphenyl)pyruvate + CO2 + NADH + H+ (R01728, EC 1.3.1.12). Catalysed by prephenate dehydrogenase: Calla_1270.
(3) 3-(4-Hydroxyphenyl)pyruvate <=> L-Tyrosine. L-Tyrosine + 2-Oxoglutarate <=> 3-(4-Hydroxyphenyl)pyruvate + L-Glutamate (R00734, EC 2.6.1.1, 2.6.1.9). Catalysed by aspartate aminotransferase: Calla_0540; histidinol-phosphate aminotransferase: Calla_1268, Calla_0847.

Further reactions
L-Arogenate => L-Phenylalanine. L-Arogenate <=> L-Phenylalanine + H2O + CO2 (R00691, EC 4.2.1.51). Catalysed by prephenate dehydratase: Calla_1718.
Indoleglycerol phosphate <=> Indole. Indoleglycerol phosphate <=> Indole + D-Glyceraldehyde 3-phosphate (R02340, EC 4.2.1.20). Catalysed by tryptophan synthase alpha chain: Calla_1103; tryptophan synthase beta chain: Calla_1104; tryptophan synthase beta chain: Calla_2360.
Indole => L-Tryptophan. L-Serine + Indole <=> L-Tryptophan + H2O (R00674, EC 4.2.1.20). Catalysed by tryptophan synthase alpha chain: Calla_1103; tryptophan synthase beta chain: Calla_1104; tryptophan synthase beta chain: Calla_2360.

Modules complete in this genome
Tryptophan biosynthesis, chorismate => tryptophan (M00023)
